Folate metabolism in Herbaspirillum huttiense 1147
Subsystem of AGORA2 Herbaspirillum huttiense 1147, a genome-scale metabolic model of Herbaspirillum huttiense 1147, version 2.01. It holds 21 reactions and 18 genes.
Reactions are grouped by the subsystem they have in other AGORA2 strains.

reaction | equation | compartment | EC | gene rule | PMID
ADCS: 4-amino-4-deoxychorismate synthase | chorismate + L-glutamine -> 4-amino-4-deoxychorismate + L-glutamate | cytoplasm | 2.6.1.85 | Herbaspirillum_huttiense_1147__.RAST.CDS.4499 or Herbaspirillum_huttiense_1147__.RAST.CDS.4499 or Herbaspirillum_huttiense_1147__.RAST.CDS.4651 | -
ADCL: 4-aminobenzoate synthase | 4-amino-4-deoxychorismate -> 4-Aminobenzoate + H+ + Pyruvate | cytoplasm | 4.1.3.38 | Herbaspirillum_huttiense_1147__.RAST.CDS.4651 | -
DHPS: dihydropteroate synthase | 2-Amino-4-hydroxy-6-hydroxymethyl-7,8-dihydropteridine + 4-Aminobenzoate -> Dihydropteroate + H2O | cytoplasm | 2.5.1.15 | Herbaspirillum_huttiense_1147__.RAST.CDS.3916 | -
DHFS: dihydrofolate synthase | ATP + Dihydropteroate + L-glutamate -> ADP + 7,8-Dihydrofolate + H+ + phosphate | cytoplasm | 6.3.2.12 | Herbaspirillum_huttiense_1147__.RAST.CDS.1859 and Herbaspirillum_huttiense_1147__.RAST.CDS.1859 | -
DHFOR2: dihydrofolate reductase | 7,8-Dihydrofolate + NADP+ <-> Folate + NADPH | cytoplasm | 1.5.1.3 | Herbaspirillum_huttiense_1147__.RAST.CDS.2880 or Herbaspirillum_huttiense_1147__.RAST.CDS.2076 | -
DHFR: Dihydrofolate Reductase | 7,8-Dihydrofolate + H+ + NADPH <-> NADP+ + 5,6,7,8-Tetrahydrofolate | cytoplasm | 1.5.1.3 | Herbaspirillum_huttiense_1147__.RAST.CDS.2880 or Herbaspirillum_huttiense_1147__.RAST.CDS.2076 | -
FPGS_tm: TetrahydrofolateL-glutamate gamma-ligase (ADP-forming) | ATP + L-glutamate + 5,6,7,8-Tetrahydrofolate -> ADP + H+ + phosphate + Tetrahydrofolyl-[Glu](2) | cytoplasm | 6.3.2.17 | Herbaspirillum_huttiense_1147__.RAST.CDS.1859 and Herbaspirillum_huttiense_1147__.RAST.CDS.1859 | -
FOLD3: dihydropteroate synthase | 2-Amino-4-hydroxy-6-hydroxymethyl-7,8-dihydropteridine diphosphate + 4-Aminobenzoate -> Dihydropteroate + Diphosphate | cytoplasm | 2.5.1.15 | Herbaspirillum_huttiense_1147__.RAST.CDS.3916 | -
FPGS7: Folylpolyglutamate Synthetase (10Fthf) | 10-Formyltetrahydrofolate + ATP + 4 L-glutamate -> 10-formyltetrahydrofolate-[Glu](5) + ADP + 3 H2O + H+ + phosphate | cytoplasm | 6.3.2.17 | Herbaspirillum_huttiense_1147__.RAST.CDS.1859 and Herbaspirillum_huttiense_1147__.RAST.CDS.1859 | -
AKP1: alkaline phosphatase (Dihydroneopterin) | 7,8-dihydroneopterin 3-triphosphate(4-) + 3 H2O -> Dihydroneopterin + 2 H+ + 3 phosphate | cytoplasm | 3.1.3.1 | Herbaspirillum_huttiense_1147__.RAST.CDS.115 or Herbaspirillum_huttiense_1147__.RAST.CDS.268 or Herbaspirillum_huttiense_1147__.RAST.CDS.269 or Herbaspirillum_huttiense_1147__.RAST.CDS.35 | -
DHNPA: dihydroneopterin aldolase | Dihydroneopterin -> 2-Amino-4-hydroxy-6-hydroxymethyl-7,8-dihydropteridine + glycolaldehyde | cytoplasm | 4.1.2.25 | Herbaspirillum_huttiense_1147__.RAST.CDS.2881 | -
HPPK: 2-amino-4-hydroxy-6-hydroxymethyldihydropteridine diphosphokinase | 2-Amino-4-hydroxy-6-hydroxymethyl-7,8-dihydropteridine + ATP -> 2-Amino-4-hydroxy-6-hydroxymethyl-7,8-dihydropteridine diphosphate + AMP + H+ | cytoplasm | 2.7.6.3 | Herbaspirillum_huttiense_1147__.RAST.CDS.4244 | -
FTHFCL: 5-Formethyltetrahydrofolate Cyclo-Ligase | 5-formyltetrahydrofolate(2-) + ATP -> ADP + 5,10-Methenyltetrahydrofolate + phosphate | cytoplasm | 6.3.3.2 | Herbaspirillum_huttiense_1147__.RAST.CDS.2751 | -
MTHFC: Methenyltetrahydrofolate Cyclohydrolase | H2O + 5,10-Methenyltetrahydrofolate <-> 10-Formyltetrahydrofolate + H+ | cytoplasm | 3.5.4.9 | Herbaspirillum_huttiense_1147__.RAST.CDS.3837 and Herbaspirillum_huttiense_1147__.RAST.CDS.3837 | -
FTHFD: formyltetrahydrofolate deformylase | 10-Formyltetrahydrofolate + H2O -> Formate + H+ + 5,6,7,8-Tetrahydrofolate | cytoplasm | 3.5.1.10 | Herbaspirillum_huttiense_1147__.RAST.CDS.1410 | -
MTHFD: Methylenetetrahydrofolate Dehydrogenase (NADP) | 5,10-Methylenetetrahydrofolate + NADP+ <-> 5,10-Methenyltetrahydrofolate + NADPH | cytoplasm | 1.5.1.5 | Herbaspirillum_huttiense_1147__.RAST.CDS.3837 and Herbaspirillum_huttiense_1147__.RAST.CDS.3837 | -
METFR: methylenetetrahydrofolate reductase NADPH2 | 5-Methyltetrahydrofolate + NADP+ <-> 2 H+ + 5,10-Methylenetetrahydrofolate + NADPH | cytoplasm | 1.5.1.20 | Herbaspirillum_huttiense_1147__.RAST.CDS.2752 | -
r0120: GTP 7, 8-8, 9-Dihydrolase | GTP + H2O -> Formamidopyrimidine nucleoside triphosphate | cytoplasm | 3.5.4.16 | Herbaspirillum_huttiense_1147__.RAST.CDS.4517 or Herbaspirillum_huttiense_1147__.RAST.CDS.320 | -
r0775: Formamidopyrimidine Nucleoside Triphosphate 7, 8-8, 9-Dihydrolase | Formamidopyrimidine nucleoside triphosphate + H2O -> 2,5-Diaminopyrimidine nucleoside triphosphate + Formate + H+ | cytoplasm | 3.5.4.16 | Herbaspirillum_huttiense_1147__.RAST.CDS.4517 or Herbaspirillum_huttiense_1147__.RAST.CDS.320 | -
r0777: GTP 7, 8-8, 9-Dihydrolase | 2,5-Diaminopyrimidine nucleoside triphosphate -> 2,5-Diamino-6-(5-triphosphoryl-3,4-trihydroxy-2-oxopentyl)- amino-4-oxopyrimidine | cytoplasm | 3.5.4.16 | Herbaspirillum_huttiense_1147__.RAST.CDS.4517 or Herbaspirillum_huttiense_1147__.RAST.CDS.320 | -
r0708: 2-Amino-4-Hydroxy-6- (Erythro-1, 2, 3-Trihydroxypropyl) Dihydropteridine Triphosphate 7, 8-8, 9-Dihydrolase | 7,8-dihydroneopterin 3-triphosphate(4-) + H2O -> 2,5-Diamino-6-(5-triphosphoryl-3,4-trihydroxy-2-oxopentyl)- amino-4-oxopyrimidine | cytoplasm | 3.5.4.16 | Herbaspirillum_huttiense_1147__.RAST.CDS.4517 or Herbaspirillum_huttiense_1147__.RAST.CDS.320 | -